Organism: Nocardia puris. Proteins placed by automatic annotation (unreviewed entries).

Sub-pathway: FMN from riboflavin (ATP route)
Step 1 of 1: riboflavin kinase (EC 2.7.1.26); FAD synthase (EC 2.7.7.2). Genes: DFR74_101615 (A0A366E479)
  riboflavin + ATP = FMN + ADP + H(+) [RHEA:14357]
  FMN + ATP + H(+) = FAD + diphosphate [RHEA:17237]

Pathway: FMN biosynthesis (cofactor biosynthesis) in Nocardia puris.
